Pathway: Homologous recombination - Lactiplantibacillus kimchii CBA3606
KEGG pathway lkc03440
Organism: Lactiplantibacillus kimchii CBA3606 (Prokaryotes > Bacteria > Bacilli > Lactobacillales)
The steps and any description are KEGG's general ones. This genome's genes are matched to them by orthology.
Only part of this genome's gene assignments is listed here.
Class: Genetic Information Processing > Replication and repair

Homologous recombination (HR) is essential for the accurate repair of DNA double-strand breaks (DSBs), potentially lethal lesions. HR takes place in the late S-G2 phase of the cell cycle and involves the generation of a single-stranded region of DNA, followed by strand invasion, formation of a Holliday junction, DNA synthesis using the intact strand as a template, branch migration and resolution. It is investigated that RecA/Rad51 family proteins play a central role. The breast cancer susceptibility protein Brca2 and the RecQ helicase BLM (Bloom syndrome mutated) are tumor suppressors that maintain genome integrity, at least in part, through HR.

[Genes]
* recA (C5Z26_04245): recombination protein RecA [K03553]
* recO (C5Z26_02745): DNA repair protein RecO (recombination protein O) [K03584]
